One subsystem of Path2Models BMID000000142399, a genome-scale metabolic model of Azospirillum brasilense Sp245: 3 reactions and 5 genes.
The model assigns no subsystems; reactions are grouped by the KEGG pathway of their KEGG reaction, so a group may be only a fragment of its pathway. Arrows are two-way because the pipeline did not curate directions.

reaction | equation | compartment | EC | gene rule | PMID
4-fluoromuconolactone lactonohydrolase | H2O + 4-Fluoromuconolactone <=> 2 H(+) + maleylacetate + fluoride | intracellular | 3.1.1.45 | AZOBR_100268 or AZOBR_100317 or AZOBR_30020 | -
5-fluoromuconolactone lactonohydrolase | H2O + 5-Fluoromuconolactone <=> 2 H(+) + maleylacetate + fluoride | intracellular | 3.1.1.45 | AZOBR_100268 or AZOBR_100317 or AZOBR_30020 | -
3,5-dibromo-4-hydroxybenzamide hydro-lyase (nitrile-forming) | H2O + 3,5-dibromo-4-oxidobenzonitrile(1-) <=> 3,5-Dibromo-4-hydroxybenzamide | intracellular | 4.2.1.84 | AZOBR_p310180 or AZOBR_p310181 | -

Subsystem: Fluorobenzoate degradation